TRNA-queuosine biosynthesis in Oceanobacillus sojae

Class: tRNA modification. Proteins placed by automatic annotation (unreviewed entries).

Member: preQ1 synthase (EC 1.7.1.13). Genes: queF (OSO01_30090, A0A511ZLI4)
  7-aminomethyl-7-carbaguanine + 2 NADP(+) = 7-cyano-7-carbaguanine + 2 NADPH + 3 H(+) [RHEA:13409]
Member: tRNA-guanosine(34) preQ1 transglycosylase (EC 2.4.2.29). Genes: tgt (OSO01_02300, A0A511ZDJ2)
  7-aminomethyl-7-carbaguanine + guanosine(34) in tRNA = 7-aminomethyl-7-carbaguanosine(34) in tRNA + guanine [RHEA:24104]
Member: S-adenosylmethionine:tRNA ribosyltransferase-isomerase (EC 2.4.99.17). Genes: queA (OSO01_02310, A0A511ZDI6)
  7-aminomethyl-7-carbaguanosine(34) in tRNA + S-adenosyl-L-methionine = epoxyqueuosine(34) in tRNA + adenine + L-methionine + 2 H(+) [RHEA:32155]
Member: epoxyqueuosine reductase (EC 1.17.99.6). Genes: queG (OSO01_04630, A0A511ZE55)
  epoxyqueuosine(34) in tRNA + AH2 = queuosine(34) in tRNA + A + H2O [RHEA:32159]
